Fatty acid elongation - Cavenderia fasciculata (cellular slime mold)
KEGG pathway dfa00062
Organism: Cavenderia fasciculata (cellular slime mold) (Eukaryotes > Protists > Amoebozoa > Dictyostelia)
Genes are placed on KEGG's reference pathway by orthology. The organism may not use every step.
Class: Metabolism > Lipid metabolism

[Reactions]
(3S)-3-Hydroxyacyl-CoA <=> trans-2,3-Dehydroacyl-CoA. (3S)-3-Hydroxyacyl-CoA <=> trans-2,3-Dehydroacyl-CoA + H2O (R02685, EC 4.2.1.17). Catalysed by enoyl-CoA hydratase: DFA_08632, echs1 (DFA_05297).
trans-2,3-Dehydroacyl-CoA => Acyl-CoA. Acyl-CoA + NADP+ <=> trans-2,3-Dehydroacyl-CoA + NADPH + H+ (R07162, EC 1.3.1.38). Catalysed by mitochondrial enoyl-[acyl-carrier protein] reductase / trans-2-enoyl-CoA reductase: mecr (DFA_03242).
(S)-Hydroxyhexanoyl-CoA <=> trans-Hex-2-enoyl-CoA. (S)-Hydroxyhexanoyl-CoA <=> trans-Hex-2-enoyl-CoA + H2O (R04749, EC 4.2.1.17). Catalysed by enoyl-CoA hydratase: DFA_08632, echs1.
trans-Hex-2-enoyl-CoA => Hexanoyl-CoA. trans-Hex-2-enoyl-CoA + NADPH + H+ <=> Hexanoyl-CoA + NADP+ (R06985, EC 1.3.1.38). Catalysed by mitochondrial enoyl-[acyl-carrier protein] reductase / trans-2-enoyl-CoA reductase: mecr.
(S)-3-Hydroxyoctanoyl-CoA <=> trans-Oct-2-enoyl-CoA. (S)-3-Hydroxyoctanoyl-CoA <=> trans-Oct-2-enoyl-CoA + H2O (R04746, EC 4.2.1.17). Catalysed by enoyl-CoA hydratase: DFA_08632, echs1.
trans-Oct-2-enoyl-CoA => Octanoyl-CoA. Octanoyl-CoA + NADP+ <=> trans-Oct-2-enoyl-CoA + NADPH + H+ (R03776, EC 1.3.1.38). Catalysed by mitochondrial enoyl-[acyl-carrier protein] reductase / trans-2-enoyl-CoA reductase: mecr.
(S)-Hydroxydecanoyl-CoA <=> trans-Dec-2-enoyl-CoA. (S)-Hydroxydecanoyl-CoA <=> trans-Dec-2-enoyl-CoA + H2O (R04744, EC 4.2.1.17). Catalysed by enoyl-CoA hydratase: DFA_08632, echs1.
trans-Dec-2-enoyl-CoA => Decanoyl-CoA. Decanoyl-CoA + NADP+ <=> trans-Dec-2-enoyl-CoA + NADPH + H+ (R04753, EC 1.3.1.38). Catalysed by mitochondrial enoyl-[acyl-carrier protein] reductase / trans-2-enoyl-CoA reductase: mecr.
(S)-3-Hydroxydodecanoyl-CoA <=> 2-trans-Dodecenoyl-CoA. (S)-3-Hydroxydodecanoyl-CoA <=> 2-trans-Dodecenoyl-CoA + H2O (R04170, EC 4.2.1.17). Catalysed by enoyl-CoA hydratase: DFA_08632, echs1.
2-trans-Dodecenoyl-CoA => Lauroyl-CoA. Lauroyl-CoA + NADP+ <=> 2-trans-Dodecenoyl-CoA + NADPH + H+ (R03856, EC 1.3.1.38). Catalysed by mitochondrial enoyl-[acyl-carrier protein] reductase / trans-2-enoyl-CoA reductase: mecr.
(S)-3-Hydroxytetradecanoyl-CoA <=> trans-Tetradec-2-enoyl-CoA. (S)-3-Hydroxytetradecanoyl-CoA <=> trans-Tetradec-2-enoyl-CoA + H2O (R04740, EC 4.2.1.17). Catalysed by enoyl-CoA hydratase: DFA_08632, echs1.
trans-Tetradec-2-enoyl-CoA => Tetradecanoyl-CoA. Tetradecanoyl-CoA + NADP+ <=> trans-Tetradec-2-enoyl-CoA + NADPH + H+ (R03989, EC 1.3.1.38). Catalysed by mitochondrial enoyl-[acyl-carrier protein] reductase / trans-2-enoyl-CoA reductase: mecr.
(S)-3-Hydroxyhexadecanoyl-CoA <=> trans-Hexadec-2-enoyl-CoA. (S)-3-Hydroxyhexadecanoyl-CoA <=> trans-Hexadec-2-enoyl-CoA + H2O (R04738, EC 4.2.1.17). Catalysed by enoyl-CoA hydratase: DFA_08632, echs1.
trans-Hexadec-2-enoyl-CoA => Palmitoyl-CoA. Palmitoyl-CoA + NADP+ <=> trans-Hexadec-2-enoyl-CoA + NADPH + H+ (R01278, EC 1.3.1.38). Catalysed by mitochondrial enoyl-[acyl-carrier protein] reductase / trans-2-enoyl-CoA reductase: mecr.
Palmitoyl-CoA => Hexadecanoic acid. Palmitoyl-CoA + H2O <=> CoA + Hexadecanoic acid (R01274, EC 3.1.2.22). Catalysed by palmitoyl-protein thioesterase: ppt2 (DFA_08205), ppt1 (DFA_01247), ppt3 (DFA_01175).
Malonyl-CoA + Very-long-chain acyl-CoA => Very-long-chain 3-oxoacyl-CoA. Very-long-chain acyl-CoA + Malonyl-CoA <=> Very-long-chain 3-oxoacyl-CoA + CO2 + CoA (R10825, EC 2.3.1.199). Catalysed by elongation of very long chain fatty acids protein 4: DFA_00445; 3-ketoacyl-CoA synthase: cutA (DFA_08982).
Very-long-chain 3-oxoacyl-CoA => Very-long-chain (3R)-3-hydroxyacyl-CoA. Very-long-chain (3R)-3-hydroxyacyl-CoA + NADP+ <=> Very-long-chain 3-oxoacyl-CoA + NADPH + H+ (R10826, EC 1.1.1.330). Catalysed by 17beta-estradiol 17-dehydrogenase / very-long-chain 3-oxoacyl-CoA reductase: DFA_11026.
Very-long-chain (3R)-3-hydroxyacyl-CoA => Very-long-chain trans-2,3-dehydroacyl-CoA. Very-long-chain (3R)-3-hydroxyacyl-CoA <=> Very-long-chain trans-2,3-dehydroacyl-CoA + H2O (R10827, EC 4.2.1.134). Catalysed by very-long-chain (3R)-3-hydroxyacyl-CoA dehydratase: DFA_07051, DFA_06437.
Very-long-chain trans-2,3-dehydroacyl-CoA => Long-chain acyl-CoA. Very-long-chain acyl-CoA + NADP+ <=> Very-long-chain trans-2,3-dehydroacyl-CoA + NADPH + H+ (R10828, EC 1.3.1.93). Catalysed by very-long-chain enoyl-CoA reductase: gpsn2 (DFA_02956).

[Modules complete in this genome]
Fatty acid elongation in endoplasmic reticulum (M00415)
